EMBL GEMs Streptococcus pseudoporcinus LQ 940 04: Alternate Carbon Metabolism
Organism: Streptococcus pseudoporcinus LQ 940 04
71 reactions and 53 genes.
The model file names no subsystems; reactions are grouped by the subsystem or pathway that their identifiers have in BiGG, VMH, KEGG or MetaCyc, so a group may be only a fragment of its pathway.

1. 5-dehydro-D-gluconate reductase (5DGLCNR), EC 1.1.1.69
   5-Dehydro-D-gluconate + H+ + NADPH <-> D-Gluconate + NADP+  (cytosol)
   Genes: EL147_RS03105

2. Alpha-amylase (AAMYL)
   1,4-alpha-D-glucan -> Maltohexaose  (cytosol)
   Genes: EL147_RS09140

3. Amylomaltase (maltohexaose) (AMALT4), EC 2.4.1.25
   Maltose + Maltohexaose -> D-Glucose + Maltoheptaose  (cytosol)
   Genes: malQ

4. Maltodextrin glucosidase (maltoheptaose) (MLTG5), EC 3.2.1.20
   H2O + Maltoheptaose -> D-Glucose + Maltohexaose  (cytosol)
   Genes: EL147_RS04545

5. Maltodextrin glucosidase (maltohexaose) (MLTG4), EC 3.2.1.20
   H2O + Maltohexaose -> D-Glucose + Maltopentaose  (cytosol)
   Genes: EL147_RS04545

6. Amylomaltase (maltopentaose) (AMALT3), EC 2.4.1.25
   Maltose + Maltopentaose -> D-Glucose + Maltohexaose  (cytosol)
   Genes: malQ

7. Maltodextrin phosphorylase (maltohexaose) (MLTP2), EC 2.4.1.1
   Maltohexaose + Phosphate <-> D-Glucose 1-phosphate + Maltopentaose  (cytosol)
   Genes: glgP

8. Maltodextrin phosphorylase (maltopentaose) (MLTP1), EC 2.4.1.1
   Maltopentaose + Phosphate <-> D-Glucose 1-phosphate + Maltotetraose  (cytosol)
   Genes: glgP

9. Maltodextrin phosphorylase (maltoheptaose) (MLTP3), EC 2.4.1.1
   Maltoheptaose + Phosphate <-> D-Glucose 1-phosphate + Maltohexaose  (cytosol)
   Genes: glgP

10. Phosphoglucomutase (PGMT), EC 5.4.2.5
   D-Glucose 1-phosphate <-> D-Glucose 6-phosphate  (cytosol)
   Genes: glmM or EL147_RS04225

11. Amylomaltase (maltotetraose) (AMALT2), EC 2.4.1.25
   Maltose + Maltotetraose -> D-Glucose + Maltopentaose  (cytosol)
   Genes: malQ

12. Maltodextrin glucosidase (maltopentaose) (MLTG3), EC 3.2.1.74
   H2O + Maltopentaose -> D-Glucose + Maltotetraose  (cytosol)
   Genes: EL147_RS04545

13. Maltodextrin glucosidase (maltotetraose) (MLTG2)
   H2O + Maltotetraose -> D-Glucose + Maltotriose  (cytosol)
   Genes: EL147_RS04545

14. Amylomaltase (maltotriose) (AMALT1), EC 2.4.1.25
   Maltose + Maltotriose -> D-Glucose + Maltotetraose  (cytosol)
   Genes: malQ

15. Maltodextrin glucosidase (maltotriose) (MLTG1), EC 3.2.1.20
   H2O + Maltotriose -> D-Glucose + Maltose  (cytosol)
   Genes: EL147_RS04545

16. N-Acetylneuraminate lyase (ACNML), EC 4.1.3.3
   N-Acetylneuraminate -> N-Acetyl-D-mannosamine + Pyruvate  (cytosol)
   Genes: EL147_RS06970

17. N-acetyl-D-mannosamine kinase (AMANK), EC 2.7.1.60
   N-Acetyl-D-mannosamine + ATP -> N-Acetyl-D-mannosamine 6-phosphate + ADP + H+  (cytosol)
   Genes: hprK

18. N-acetylmannosamine 6-phosphate epimerase (AMANAPEr), EC 5.1.3.9
   N-Acetyl-D-mannosamine 6-phosphate <-> N-Acetyl-D-glucosamine 6-phosphate  (cytosol)
   Genes: EL147_RS06950

19. N-acetylglucosamine-6-phosphate deacetylase (AGDC), EC 3.5.1.25
   N-Acetyl-D-glucosamine 6-phosphate + H2O -> Acetate + D-Glucosamine 6-phosphate  (cytosol)
   Genes: nagA

20. Glucosamine-6-phosphate deaminase (G6PDA), EC 3.5.99.6
   D-Glucosamine 6-phosphate + H2O -> D-Fructose 6-phosphate + Ammonium  (cytosol)
   Genes: EL147_RS09685 or nagB

21. D-fructose 6-phosphate phosphatase (F6PP)
   D-Fructose 6-phosphate + H2O -> D-Fructose + Phosphate  (cytosol)
   Genes: EL147_RS09255

22. Hexokinase (D-fructose:ATP) (HEX7), EC 2.7.1.4
   ATP + D-Fructose -> ADP + D-Fructose 6-phosphate + H+  (cytosol)
   Genes: scrK

23. Mannitol-1-phosphate 5-dehydrogenase (M1PD), EC 1.1.1.17
   D-Mannitol 1-phosphate + NAD+ <-> D-Fructose 6-phosphate + H+ + NADH  (cytosol)
   Genes: EL147_RS01505

24. Mannose-6-phosphate isomerase (MAN6PI), EC 5.3.1.8
   D-Mannose 6-phosphate <-> D-Fructose 6-phosphate  (cytosol)
   Genes: manA

25. L-fucose isomerase (ARABDI), EC 5.3.1.3
   D Arabinose <-> D-Ribulose  (cytosol)
   Genes: mutS

26. Arginine deiminase (ARGDr), EC 3.5.3.6
   L-Arginine + H2O -> L-Citrulline + Ammonium  (cytosol)
   Genes: arcA

27. L-ascorbate 6-phosphate lactonase (ASCBPL), EC 3.1.1.-
   L-ascorbate-6-phosphate + H2O -> 3-keto-L-gulonate-6-phosphate + H+  (cytosol)
   Genes: ulaG

28. 3-keto-L-gulonate 6-phosphate decarboxylase (KG6PDC), EC 4.1.1.85
   3-keto-L-gulonate-6-phosphate + H+ -> CO2 + L-Xylulose 5-phosphate  (cytosol)
   Genes: EL147_RS06590

29. L-xylulose 5-phosphate 3-epimerase (X5PL3E), EC 5.1.3.22
   L-Xylulose 5-phosphate -> L-Ribulose 5-phosphate  (cytosol)
   Genes: EL147_RS06595 or EL147_RS06600

30. L-ribulose-phosphate 4-epimerase (RBP4E), EC 5.1.3.4
   L-Ribulose 5-phosphate <-> D-Xylulose 5-phosphate  (cytosol)
   Genes: EL147_RS06600

31. Deoxyribokinase (DRBK), EC 2.7.1.15
   ATP + Deoxyribose -> 2-Deoxy-D-ribose 5-phosphate + ADP + H+  (cytosol)
   Genes: EL147_RS03625

32. Deoxyribose-phosphate aldolase (DRPA), EC 4.1.2.4
   2-Deoxy-D-ribose 5-phosphate -> Acetaldehyde + Glyceraldehyde 3-phosphate  (cytosol)
   Genes: deoC

33. Aldehyde dehydrogenase (acetaldehyde, NAD) (ALDD2x), EC 1.2.1.5
   Acetaldehyde + H2O + NAD+ -> Acetate + 2 H+ + NADH  (cytosol)
   Genes: EL147_RS03200

34. Tagatose-bisphosphate aldolase (TGBPA), EC 4.1.2.40
   D-Tagatose 1,6-biphosphate <-> Dihydroxyacetone phosphate + Glyceraldehyde 3-phosphate  (cytosol)
   Genes: lacD

35. Glycerol-3-phosphate dehydrogenase (NADP) (G3PD2), EC 1.1.1.94
   Glycerol 3-phosphate + NADP+ <-> Dihydroxyacetone phosphate + H+ + NADPH  (cytosol)
   Genes: EL147_RS06765

36. Phosphopentomutase 2 (deoxyribose) (PPM2), EC 5.4.2.7
   2-Deoxy-D-ribose 1-phosphate <-> 2-Deoxy-D-ribose 5-phosphate  (cytosol)
   Genes: EL147_RS01785

37. Fatty acid oxidation (Butanoyl-CoA ) (FAO4)
   Butanoyl-CoA + FAD + H2O + NAD+ -> Acetoacetyl-CoA + FADH2 + H+ + NADH  (cytosol)

38. Beta-fructofuranosidase (FFSD), EC 3.2.1.26
   H2O + Sucrose 6-phosphate -> D-Fructose + D-Glucose 6-phosphate  (cytosol)
   Genes: EL147_RS07480

39. Fructose-1-phosphate kinase (FRUK), EC 2.7.1.56
   ATP + D-Fructose 1-phosphate -> ADP + D-Fructose 1,6-bisphosphate + H+  (cytosol)
   Genes: pfkB

40. A-galactosidase (melibiose) (GALS3), EC 3.2.1.22
   H2O + Melibiose -> D-Galactose + D-Glucose  (cytosol)
   Genes: EL147_RS08540

41. Galactokinase (GALKr), EC 2.7.1.6
   ATP + D-Galactose <-> ADP + Alpha-D-Galactose 1-phosphate + H+  (cytosol)
   Genes: EL147_RS04525

42. Galactitol-1-phosphate dehydrogenase (GLTPD), EC 1.1.1.251, 1.1.1.
   Galactitol 1-phosphate + NAD+ <-> H+ + NADH + D-Tagatose 6-phosphate  (cytosol)

43. Phosphofructokinase (PFK_2), EC 2.7.1.56
   ATP + D-Tagatose 6-phosphate -> ADP + H+ + D-Tagatose 1,6-biphosphate  (cytosol)
   Genes: pfkA or lacC

44. Glycolate oxidase (GLYCTO4)
   2-Demethylmenaquinone 8 + Glycolate -> 2-Demethylmenaquinol 8 + Glyoxylate  (cytosol)

45. Glucuronate isomerase (D-glucuronate) (GUI1), EC 5.3.1.12
   D-Glucuronate <-> D-Fructuronate  (cytosol)
   Genes: uxaC

46. Mannonate oxidoreductase (MANAO), EC 1.1.1.57
   D-Mannonate + NAD+ <-> D-Fructuronate + H+ + NADH  (cytosol)

47. Glucuronate isomerase (D-galacturonate) (GUI2), EC 5.3.1.12
   D-Galacturonate <-> D-Tagaturonate  (cytosol)
   Genes: uxaC

48. Hydroxypyruvate isomerase (HPYRI), EC 5.3.1.22
   Hydroxypyruvate <-> 2-Hydroxy-3-oxopropanoate  (cytosol)

49. Tartronate semialdehyde reductase (TRSARr), EC 1.1.1.60
   2-Hydroxy-3-oxopropanoate + H+ + NADH <-> (R)-Glycerate + NAD+  (cytosol)

50. Hydroxypyruvate reductase (NADH) (HPYRRx), EC 1.1.1.81
   H+ + Hydroxypyruvate + NADH -> (R)-Glycerate + NAD+  (cytosol)
   Genes: EL147_RS06615

51. Ketoinositol reductase (INOSR)
   Myo-Inositol + NADP+ <-> H+ + NADPH + 2-Inosose  (cytosol)
   Genes: EL147_RS06390

52. Methylmalonyl-CoA mutase (MMM)
   Succinyl-CoA -> (S)-Methylmalonyl-CoA  (cytosol)

53. D-mannonate hydrolyase (MNNH), EC 4.2.1.8
   D-Mannonate -> 2-Dehydro-3-deoxy-D-gluconate + H2O  (cytosol)
   Genes: EL147_RS03110

54. 2-dehydro-3-deoxygluconokinase (DDGLK), EC 2.7.1.45
   2-Dehydro-3-deoxy-D-gluconate + ATP -> 2-Dehydro-3-deoxy-D-gluconate 6-phosphate + ADP + H+  (cytosol)
   Genes: EL147_RS03135

55. 2-Oxobutanoate formate lyase (OBTFL), EC 2.3.1.54
   2-Oxobutanoate + CoA -> Formate + Propanoyl-CoA  (cytosol)
   Genes: EL147_RS05135 and EL147_RS05105

56. Phosphate acetyltransferase (PTA2), EC 2.3.1.8
   Phosphate + Propanoyl-CoA -> CoA + Propanoyl phosphate  (cytosol)
   Genes: pta

57. Propionate kinase (PPAKr), EC 2.7.2.15
   ADP + Propanoyl phosphate <-> ATP + Propionate (n-C3:0)  (cytosol)
   Genes: EL147_RS05295

58. Acetate-CoA ligase (ADP-forming) (ACCOAL), EC 6.2.1.13
   ATP + CoA + Propionate (n-C3:0) -> ADP + Phosphate + Propanoyl-CoA  (cytosol)

59. Phosphomannomutase (PMANM), EC 5.4.2.8
   D-Mannose 1-phosphate <-> D-Mannose 6-phosphate  (cytosol)
   Genes: EL147_RS01260

60. Mannose 6-phosphate phosphatase (MN6PP)
   H2O + D-Mannose 6-phosphate -> D-Mannose + Phosphate  (cytosol)
   Genes: EL147_RS01955 or EL147_RS09255

61. Hexokinase (D-mannose:ATP) (HEX4), EC 2.7.1.7
   ATP + D-Mannose -> ADP + H+ + D-Mannose 6-phosphate  (cytosol)

62. Phosphopentomutase (PPM), EC 5.4.2, 5.4.2.2, 5.4.2.7
   Alpha-D-Ribose 1-phosphate <-> Alpha-D-Ribose 5-phosphate  (cytosol)
   Genes: EL147_RS01785

63. Ribose 5-phosphate phosphatase (R5PP)
   H2O + Alpha-D-Ribose 5-phosphate -> Phosphate + D-Ribose  (cytosol)
   Genes: EL147_RS09255

64. Ribokinase (RBK), EC 2.7.1.15
   ATP + D-Ribose -> ADP + H+ + Alpha-D-Ribose 5-phosphate  (cytosol)
   Genes: EL147_RS03625

65. Sucrose hydrolyzing enzyme (SUCR), EC 3.2.1.48
   H2O + Sucrose -> D-Fructose + D-Glucose  (cytosol)
   Genes: EL147_RS07480 or EL147_RS04545

66. Trehalose-6-phosphate hydrolase (TRE6PH), EC 3.2.1.93
   H2O + Alpha,alpha'-Trehalose 6-phosphate -> D-Glucose 6-phosphate + D-Glucose  (cytosol)
   Genes: treC

67. UDPglucose 4-epimerase (UDPG4E), EC 5.1.3.2
   UDPglucose <-> UDPgalactose  (cytosol)
   Genes: EL147_RS01735 or EL147_RS09280 or galE

68. L-xylulokinase (XYLK2), EC 2.7.1.53
   ATP + L-Xylulose -> ADP + H+ + L-Xylulose 5-phosphate  (cytosol)
   Genes: EL147_RS06630

69. Glycerol-3-phosphatase (G3PT), EC 3.1.3.21
   Glycerol 3-phosphate + H2O -> Glycerol + Phosphate  (cytosol)
   Genes: EL147_RS09255

70. Glycerol dehydrogenase (GLYCDx), EC 1.1.1.6
   Glycerol + NAD+ -> Dihydroxyacetone + H+ + NADH  (cytosol)
   Genes: EL147_RS05095

71. Glycerol kinase (GLYK), EC 2.7.1.30
   ATP + Glycerol -> ADP + Glycerol 3-phosphate + H+  (cytosol)
   Genes: glpK